MapMan bin: Multi-process regulation > phosphatidylinositol and inositol phosphate system > biosynthesis > inositol phosphate kinase activities > inositol polyphosphate multikinase (IPK2)
Species: Physcomitrium patens
Database: MapMan bin assignment (MapMan store resource 542)
Identifier: 27.6.1.5.2
Parent bin: Multi-process regulation > phosphatidylinositol and inositol phosphate system > biosynthesis > inositol phosphate kinase activities

Genes assigned to this bin (1):
- pp3c9_13950v3.1
